Gut microbiome atlas model msp_1827: Riboflavin metabolism
Organism: unclassified Bacteroidales (metagenomic species pangenome msp_1827)
8 reactions.
The model file names no subsystems; reactions are grouped by the subsystem or pathway that their identifiers have in BiGG, VMH, KEGG or MetaCyc, so a group may be only a fragment of its pathway.

1. GTP 7,8-8,9-dihydrolase (pyrophosphate-forming), EC 3.5.4.25
   3 H2O + GTP -> PPi + Formate + H+ + 2,5-Diamino-6-(5'-phosphoribosylamino)-4-pyrimidineone  (cytosol)

2. pyrimidine phosphatase, EC 3.1.3.-
   H2O + 5-Amino-6--5-phosphoribitylaminouracil -> Phosphate + H+ + 4--1-D-Ribitylamino-5-aminouracil  (cytosol)

3. 6,7-Dimethyl-8-(1-D-ribityl)lumazine:6,7-dimethyl-8-(1-D-ribityl), EC 2.5.1.9
   4--1-D-Ribitylamino-5-aminouracil + 3-4-dihydroxy-2-butanone4-phosphate <-> 2 H2O + Phosphate + H+ + 6-7-Dimethyl-8--1-D-ribityllumazine  (cytosol)

4. 6,7-Dimethyl-8-(1-D-ribityl)lumazine:6,7-dimethyl-8-(1-D-ribityl), EC 2.5.1.9
   2 6-7-Dimethyl-8--1-D-ribityllumazine -> Riboflavin + 4--1-D-Ribitylamino-5-aminouracil  (cytosol)

5. ATP:riboflavin 5'-phosphotransferase, EC 2.7.1.26
   ATP + Riboflavin -> ADP + FMN  (cytosol)

6. ATP:FMN adenylyltransferase, EC 2.7.7.2
   ATP + FMN -> PPi + FAD  (cytosol)

7. Riboflavin-5-phosphate phosphohydrolase (acid optimum), EC 3.1.3.2
   H2O + FMN -> Phosphate + H+ + Riboflavin  (cytosol)

8. 3,4-Dihydroxy-2-butanone 4-phosphate synthase, EC 4.1.99.12
   D-Ribulose5-phosphate -> Formate + H+ + 3-4-dihydroxy-2-butanone4-phosphate  (cytosol)